Organism: Arabidopsis thaliana
Source: MapMan bin assignment (PLAZA 5.0)

Genes assigned to this bin (1):
- EYA (eyes absent-like protein)

MapMan bin: Protein modification > phosphorylation > protein aspartate phosphatase superfamily > phosphatase (EYA)
Identifier: 18.4.26.2
Parent bin: Protein modification > phosphorylation > protein aspartate phosphatase superfamily
